Streptomycin biosynthesis - Chryseobacterium cucumeris
KEGG pathway ccuc00521
Organism: Chryseobacterium cucumeris (Prokaryotes > Bacteria > Bacteroidota > Chryseobacterium)
Projected from a reference pathway through KEGG orthologs, so not all of it need apply to this organism.
Only part of this genome's gene assignments is listed here.
Class: Metabolism > Biosynthesis of other secondary metabolites

dTDP-L-Rha biosynthesis, Glc-1P => dTDP-L-Rha (module M00793, complete in this genome)
Step 1: D-Glucose 1-phosphate => dTDP-glucose. dTTP + D-Glucose 1-phosphate <=> Diphosphate + dTDP-glucose (R02328, EC 2.7.7.24). Catalysed by glucose-1-phosphate thymidylyltransferase: JNG87_19130.
Step 2: dTDP-glucose => dTDP-4-oxo-6-deoxy-D-glucose. dTDP-glucose <=> dTDP-4-oxo-6-deoxy-D-glucose + H2O (R06513, EC 4.2.1.46). Catalysed by dTDP-glucose 4,6-dehydratase: rfbB (JNG87_03220).
Step 3: dTDP-4-oxo-6-deoxy-D-glucose <=> dTDP-4-dehydro-beta-L-rhamnose (R06514, EC 5.1.3.13). Catalysed by dTDP-4-dehydrorhamnose 3,5-epimerase: rfbC (JNG87_00195).
Step 4: dTDP-4-dehydro-beta-L-rhamnose => dTDP-L-rhamnose. dTDP-L-rhamnose + NADP+ <=> dTDP-4-dehydro-beta-L-rhamnose + NADPH + H+ (R02777, EC 1.1.1.133). Catalysed by dTDP-4-dehydrorhamnose reductase: rfbD (JNG87_16990).

Further reactions
* D-Glucose => D-Glucose 6-phosphate. ATP + D-Glucose <=> ADP + D-Glucose 6-phosphate (R00299, EC 2.7.1.2). Catalysed by glucokinase: JNG87_16140; glucokinase: JNG87_05675.

Modules complete in this genome
* dTDP-L-Rha biosynthesis, Glc-1P => dTDP-L-Rha (M00793)
